CLDN15
Organism: Homo sapiens
Evidence: text mining, prediction, high-throughput screens or automatic expansion of pathway diagrams; not curated as such by hand
Identifier: P56746
Protein name: Claudin-15

Text-mined or predicted regulation:
- Transcription factors without a cited paper, each regulates transcription of CLDN15: CTCF, HNF4A, TFAP2C [PAZAR, DoRothEA confidence D]